Organism: Aquibacillus halophilus. Proteins placed by automatic annotation (unreviewed entries).

Member: fructose-bisphosphatase (EC 3.1.3.11). Genes: fbp (GH741_03170, A0A6A8D7E1)
  beta-D-fructose 1,6-bisphosphate + H2O = beta-D-fructose 6-phosphate + phosphate [RHEA:11064]
Member: glucose-6-phosphate isomerase (EC 5.3.1.9). Genes: pgi (GH741_19160, A0A6A8DU81)
  alpha-D-glucose 6-phosphate = beta-D-fructose 6-phosphate [RHEA:11816]
Member: triose-phosphate isomerase (EC 5.3.1.1). Genes: tpiA (GH741_03110, A0A6A8DD02), tpiA (GH741_05035, A0A6A8DDX3)
  D-glyceraldehyde 3-phosphate = dihydroxyacetone phosphate [RHEA:18585]
Member: L-serine ammonia-lyase (EC 4.3.1.17). Genes: sdaAB (GH741_05950, A0A6A8DA93)
  L-serine = pyruvate + NH4(+) [RHEA:19169]

Pathway: gluconeogenesis (carbohydrate biosynthesis) in Aquibacillus halophilus.
